# C5-Branched dibasic acid metabolism - Nodularia sphaerocarpa
KEGG pathway nsph00660
Organism: Nodularia sphaerocarpa (Prokaryotes > Bacteria > Cyanobacteriota > Nodularia)
The steps and any description are KEGG's general ones. This genome's genes are matched to them by orthology.
Class: Metabolism > Carbohydrate metabolism

[Isoleucine biosynthesis, pyruvate => 2-oxobutanoate (module M00535, partly present)]
Step 1: Pyruvate => (R)-2-Methylmalate. Reaction R07399. No gene is listed for this step.
Step 2: (R)-2-Methylmalate <=> 2-Methylmaleate. (R)-2-Methylmalate <=> 2-Methylmaleate + H2O (R03896, EC 4.2.1.35). Catalysed by 3-isopropylmalate/(R)-2-methylmalate dehydratase large subunit: leuC (BDGGKGIB_03753); 3-isopropylmalate/(R)-2-methylmalate dehydratase small subunit: leuD (BDGGKGIB_03751).
Step 3: 2-Methylmaleate <=> D-erythro-3-Methylmalate. 2-Methylmaleate + H2O <=> D-erythro-3-Methylmalate (R03898, EC 4.2.1.35). Catalysed by 3-isopropylmalate/(R)-2-methylmalate dehydratase large subunit: leuC; 3-isopropylmalate/(R)-2-methylmalate dehydratase small subunit: leuD.
Step 4: D-erythro-3-Methylmalate <=> 2-Oxobutanoate. 2-Oxobutanoate + CO2 + NADH + H+ <=> D-erythro-3-Methylmalate + NAD+ (R00994, EC 1.1.1.85). Catalysed by 3-isopropylmalate dehydrogenase: leuB (BDGGKGIB_04015).

[Further reactions]
- Pyruvate => (S)-2-Acetolactate. (S)-2-Acetolactate + CO2 <=> 2 Pyruvate (R00226, EC 2.2.1.6). Catalysed by acetolactate synthase I/II/III large subunit: alsS (BDGGKGIB_01203), ilvB1 (BDGGKGIB_04326); acetolactate synthase I/III small subunit: ilvH (BDGGKGIB_03507).
- Itaconate <=> Itaconyl-CoA. ATP + Itaconate + CoA <=> ADP + Orthophosphate + Itaconyl-CoA (R02404, EC 6.2.1.5). Catalysed by succinyl-CoA synthetase alpha subunit: sucD (BDGGKGIB_04129); succinyl-CoA synthetase beta subunit: sucC (BDGGKGIB_04128).
